A KEGG organism pathway
Organism: Colwellia sp. PAMC 21821 (Prokaryotes > Bacteria > other Gammaproteobacteria > Colwellia)
Projected from a reference pathway through KEGG orthologs, so not all of it need apply to this organism.

Interactions and regulation (reference wiring, genes placed by orthology)
- C18G peptide activates A3Q33_15995 [phoQ].
- A3Q33_15995 [phoQ] activates A3Q33_16000 [phoP].
- A3Q33_13100 [prtC] inhibits LL-37.
- A3Q33_02945 [sapA]/A3Q33_02940 [sapA] binds A3Q33_02950 [sapB].
- A3Q33_09855 [cpxA] activates A3Q33_09860 [cpxR].
- A3Q33_09860 [cpxR] induces expression of A3Q33_09930 [amiABC], A3Q33_12660 [ldtA_B_C_E], A3Q33_10040 [degP], A3Q33_07015 [dsbA] and A3Q33_14475 [PPIA]/A3Q33_03290 [PPIA]/A3Q33_02065 [PPIA].
- A3Q33_02960 [sapD] binds A3Q33_02950 [sapB].
- A3Q33_02965 [sapF] binds A3Q33_02955 [sapC].
- A3Q33_04995 [acrA] binds A3Q33_04990 [acrB].
- The complex of A3Q33_04995 [acrA] + A3Q33_04990 [acrB] binds A3Q33_12730 [tolC].
- A3Q33_16135 [lpxA] activates KDO2-lipid A.

Genes
- A3Q33_15995: histidine kinase [K07637; EC 2.7.13.3]
- A3Q33_16000: DNA-binding response regulator [K07660]
- A3Q33_16460: hydrolase [K03760; EC 2.7.8.43]
- A3Q33_02945: hypothetical protein [K19226]
- A3Q33_02940: hypothetical protein [K19226]
- A3Q33_02950: peptide ABC transporter permease [K19227]
- A3Q33_02955: peptide ABC transporter permease [K19228]
- A3Q33_02960: peptide ABC transporter ATP-binding protein [K19229]
- A3Q33_02965: peptide ABC transporter ATP-binding protein [K19230]
- A3Q33_13100: hypothetical protein [K01406; EC 3.4.24.40]
- A3Q33_09855: hypothetical protein [K07640; EC 2.7.13.3]
- A3Q33_09860: DNA-binding response regulator [K07662]
- A3Q33_09930: N-acetylmuramoyl-L-alanine amidase [K01448; EC 3.5.1.28]
- A3Q33_12660: peptidoglycan-binding protein [K19236]
- A3Q33_10040: serine protease [K04771; EC 3.4.21.107]
- A3Q33_07015: disulfide bond formation protein DsbA [K03673; EC 1.8.4.15]
- A3Q33_14475: hypothetical protein [K03767; EC 5.2.1.8]
- A3Q33_03290: peptidylprolyl isomerase [K03767; EC 5.2.1.8]
- A3Q33_02065: hypothetical protein [K03767; EC 5.2.1.8]
- A3Q33_04995: efflux transporter periplasmic adaptor subunit [K03585]
- A3Q33_04990: multidrug transporter AcrB [K18138]
- A3Q33_12730: outer membrane channel protein [K12340]
- A3Q33_16135: acyl-ACP--UDP-N-acetylglucosamine O-acyltransferase [K00677; EC 2.3.1.129]

The pathway described above: Cationic antimicrobial peptide (CAMP) resistance - Colwellia sp. PAMC 21821
KEGG pathway colw01503
Class: Human Diseases > Drug resistance: antimicrobial
